Pathway: Quorum sensing - Nakamurella multipartita
KEGG pathway nml02024
Organism: Nakamurella multipartita (Prokaryotes > Bacteria > Actinomycetota > Nakamurella)
The steps and any description are KEGG's general ones. This genome's genes are matched to them by orthology.
Class: Cellular Processes > Cellular community - prokaryotes

Interactions and regulation (reference wiring, genes placed by orthology)
* Key: -> activation, -| inhibition, => induced expression, =| repressed expression, --- binding, -+- dissociation, ..> indirect effect, -/- lost interaction, ... state change.
* Succinate semialdehyde -| Namu_4781 [blcR]

Genes
* Namu_3078: anthranilate synthase component I [K01657; EC 4.1.3.27]
* Namu_3224: phospho-2-dehydro-3-deoxyheptonate aldolase [K01626; EC 2.5.1.54]
* Namu_5029: two component transcriptional regulator, winged helix family [K07667]
* Namu_5339: glutamate decarboxylase [K01580; EC 4.1.1.15]
* Namu_0491: Antibiotic biosynthesis monooxygenase [K11530; EC 5.3.1.32]
* Namu_3060: Extracellular ligand-binding receptor [K01999]
* Namu_3910: Extracellular ligand-binding receptor [K01999]
* Namu_3059: inner-membrane translocator [K01997]
* Namu_3913: inner-membrane translocator [K01997]
* Namu_3058: inner-membrane translocator [K01998]
* Namu_3914: inner-membrane translocator [K01998]
* Namu_3057: ABC transporter related [K01995]
* Namu_3911: ABC transporter related [K01995]
* Namu_3056: ABC transporter related [K01996]
* Namu_3912: ABC transporter related [K01996]
* Namu_4781: transcriptional regulator, IclR family [K20539]
* Namu_4228: conserved repeat domain protein [K20276]
* Namu_0917: AMP-dependent synthetase and ligase [K01897; EC 6.2.1.3]
* Namu_4574: AMP-dependent synthetase and ligase [K01897; EC 6.2.1.3]
* Namu_4653: conserved hypothetical protein [K01897; EC 6.2.1.3]
* Namu_4702: AMP-dependent synthetase and ligase [K01897; EC 6.2.1.3]
* Namu_0718: transcriptional regulator, Crp/Fnr family [K10914]
* Namu_0753: riboflavin biosynthesis protein RibD [K11752; EC 3.5.4.26, 1.1.1.193]
* Namu_0658: extracellular solute-binding protein family 5 [K02035]
* Namu_0659: binding-protein-dependent transport systems inner membrane component [K02033]
* Namu_0660: binding-protein-dependent transport systems inner membrane component [K02034]
* Namu_0661: oligopeptide/dipeptide ABC transporter, ATPase subunit [K02031]
* Namu_0662: oligopeptide/dipeptide ABC transporter, ATPase subunit [K02032]
* Namu_4310: oligopeptide/dipeptide ABC transporter, ATPase subunit [K02032]
* Namu_5412: 60 kDa inner membrane insertion protein [K03217]
* Namu_1110: S2 family protease [K01318; EC 3.4.21.19]
* Namu_1012: preprotein translocase, SecE subunit [K03073]
* Namu_2803: preprotein translocase, SecG subunit [K03075]
* Namu_1147: preprotein translocase, SecY subunit [K03076]
* Namu_3392: preprotein translocase, YajC subunit [K03210]
* Namu_1366: preprotein translocase, SecA subunit [K03070; EC 7.4.2.8]
* Namu_3150: signal recognition particle-docking protein FtsY [K03110]
* Namu_3143: signal recognition particle protein [K03106; EC 3.6.5.4]
